A KEGG organism pathway
Organism: Aliarcobacter trophiarum (Prokaryotes > Bacteria > Campylobacterota > Aliarcobacter)
The steps and any description are KEGG's general ones. This genome's genes are matched to them by orthology.

Interactions and regulation (reference wiring, genes placed by orthology)
- ATR_0874 [liaR] induces expression of ATR_0874 [liaR].
- The complex of cheA + ATR_0219 [mcp] group (ATR_0219 [mcp], ATR_0661 [mcp], ATR_0706 [mcp], ATR_0747 [mcp], ATR_1098 [mcp], ATR_1140 [mcp], ATR_1143 [mcp], ATR_1146 [mcp], ATR_1311 [mcp], ATR_1316 [mcp], ATR_1679 [mcp], ATR_1955 [mcp], ATR_1963 [mcp]) + cheW activates cheY1/cheY2/ATR_1044 [cheY], cheB and cheV by phosphorylation.
- cheB inhibits ATR_0219 [mcp] group by demethylation.
- cheR activates ATR_0219 [mcp] group by methylation.

Genes
- phoB (ATR_0151): two-component system response regulator [K07658]
- pstS (ATR_0158): phosphate ABC transporter, periplasmic phosphate-binding protein [K02040]
- ATR_0559: phosphate ABC transporter, periplasmic phosphate-binding protein [K02040]
- htrA (ATR_0304): periplasmic heat shock serine protease HtrA, Do family [K04771; EC 3.4.21.107]
- ATR_0026: outer membrane efflux protein, TolC family, putative CusC [K07796]
- ATR_0025: putative copper/silver efflux system, membrane fusion protein CusB [K07798]
- ATR_0024: CusA family copper/silver efflux pump [K07787]
- flaA (ATR_1807): flagellin [K02406]
- flaB (ATR_1808): flagellin [K02406]
- motA (ATR_1589): flagellar motor stator protein [K02556]
- dnaA (ATR_0001): chromosomal replication initiator protein [K02313]
- dltA (ATR_1178): D-alanine--[D-alanyl carrier protein] ligase [K03367; EC 6.1.1.13]
- dltB (ATR_1179): peptidoglycan:teichoic acid D-alanyltransferase [K03739]
- dltD (ATR_1181): D-alanyl carrier protein:peptidoglycan D-alanyltransferase [K03740]
- ATR_0029: two-component system response regulator, putative CusR [K18344]
- ATR_1697: putative (3S)-malyl-CoA thioesterase [K01644; EC 4.1.3.34]
- ATR_1700: putative CoA ester lyase [K01644; EC 4.1.3.34]
- ATR_0874: DNA-binding response regulator, NarL/FixJ family [K11618]
- ATR_0204: nitrogen regulatory protein P-II, GlnB/GlnK [K04751]
- glnA (ATR_1450): glutamine synthetase [K01915; EC 6.3.1.2]
- hyaC (ATR_1925): [Ni-Fe] hydrogenase, cytochrome b subunit [K03620]
- cheR (ATR_0979): MCP protein methyltransferase [K00575; EC 2.1.1.80]
- ATR_0219: 4HB sensor-containing MCP-domain signal transduction protein [K03406]
- ATR_0661: PAS sensor-containing MCP-domain signal transduction protein [K03406]
- ATR_0706: MCP-domain signal transduction protein [K03406]
- ATR_0747: MCP-domain signal transduction protein [K03406]
- ATR_1098: MCP-domain signal transduction protein [K03406]
- ATR_1140: Cache sensor-containing MCP-domain signal transduction protein [K03406]
- ATR_1143: Cache sensor-containing MCP-domain signal transduction protein [K03406]
- ATR_1146: MCP-domain signal transduction protein [K03406]
- ATR_1311: MCP-domain signal transduction protein [K03406]
- ATR_1316: NIT sensor-containing MCP-domain signal transduction protein [K03406]
- ATR_1679: Cache sensor-containing MCP-domain signal transduction protein [K03406]
- ATR_1955: MCP-domain signal transduction protein [K03406]
- ATR_1963: Cache sensor-containing MCP-domain signal transduction protein [K03406]
- cheW (ATR_1402): purine-binding chemotaxis protein CheW [K03408]
- cheA (ATR_0980): chemotaxis sensory histidine kinase [K03407; EC 2.7.13.3]
- cheY1 (ATR_0981): chemotaxis regulatory protein [K03413]
- ATR_1044: two-component system response regulator [K03413]
- cheY2 (ATR_1662): chemotaxis regulatory protein [K03413]
- cheB (ATR_0977): MCP protein-glutamate methylesterase (signal receiver domain) [K03412; EC 3.1.1.61, 3.5.1.44]
- cheV (ATR_0689): chemotaxis signal transduction protein CheV [K03415]
- ATR_1444: TRAP transporter, substrate binding protein, DctP family [K11688]
- ATR_1443: TRAP transporter, small permease subunit [K11689]
- ATR_1442: TRAP transporter, large permease subunit [K11690]
- petA (ATR_1732): ubiquinol cytochrome c oxidoreductase PetABC, [2Fe-2S] subunit [K00411; EC 7.1.1.8]
- petB (ATR_1733): ubiquinol cytochrome c oxidoreductase PetABC, cytochrome b subunit [K00412]
- petC (ATR_1734): ubiquinol cytochrome c oxidoreductase PetABC, membrane-bound cytochrome c subunit [K00413]
- cccA1 (ATR_0552): periplasmic monoheme cytochrome c553 [K08738]
- cccA2 (ATR_1034): periplasmic monoheme cytochrome c553 [K08738]
- ccoN (ATR_0322): cytochrome c oxidase CcoNOPQ, cbb3-type, subunit I [K00404; EC 7.1.1.9]
- ccoO (ATR_0323): cytochrome c oxidase CcoNOPQ, cbb3-type, membrane-bound monoheme cytochrome c subunit II [K00405]
- ccoQ (ATR_0324): cytochrome c oxidase CcoNOPQ, cbb3-type, subunit IV [K00407]
- ccoP (ATR_0325): cytochrome c oxidase CcoNOPQ, cbb3-type, membrane-bound monoheme cytochrome c subunit III [K00406]
- ATR_1283: RND family efflux system, outer membrane channel protein, TolC family [K12340]
- ATR_1291: RND family efflux system, outer membrane channel protein, TolC family [K12340]
- ATR_1387: RND family efflux system, outer membrane channel protein, TolC family [K12340]

This pathway is Two-component system - Aliarcobacter trophiarum.
KEGG pathway atp02020
Class: Environmental Information Processing > Signal transduction

Two-component signal transduction systems enable bacteria to sense, respond, and adapt to changes in their environment or in their intracellular state. Each two-component system consists of a sensor protein-histidine kinase (HK) and a response regulator (RR). In the prototypical two-component pathway, the sensor HK phosphorylates its own conserved His residue in response to a signal(s) in the environment. Subsequently, the phosphoryl group of HK is transferred onto a specific Asp residue on the RR. The activated RR can then effect changes in cellular physiology, often by regulating gene expression. Two-component pathways thus often enable cells to sense and respond to stimuli by inducing changes in transcription.
